(R)-pantothenate biosynthesis in Aurantiacibacter atlanticus

Class: Cofactor biosynthesis. Proteins placed by automatic annotation (unreviewed entries).

Sub-pathway: (R)-pantoate from 3-methyl-2-oxobutanoate
Step 1 of 2: 3-methyl-2-oxobutanoate hydroxymethyltransferase (EC 2.1.2.11). Genes: panB (CP97_08335, A0A0H4VGR2)
  (6R)-5,10-methylene-5,6,7,8-tetrahydrofolate + 3-methyl-2-oxobutanoate + H2O = 2-dehydropantoate + (6S)-5,6,7,8-tetrahydrofolate [RHEA:11824]
Step 2 of 2: 2-dehydropantoate 2-reductase (EC 1.1.1.169). Genes: CP97_14040 (A0A0H4VDZ4), CP97_14025 (A0A0H4VIX1)
  (R)-pantoate + NADP(+) = 2-dehydropantoate + NADPH + H(+) [RHEA:16233]

Sub-pathway: (R)-pantothenate from (R)-pantoate and beta-alanine
Step 1 of 1: pantoate--beta-alanine ligase (AMP-forming) (EC 6.3.2.1). Genes: panC (CP97_02655, A0A0H4VE96)
  (R)-pantoate + beta-alanine + ATP = (R)-pantothenate + AMP + diphosphate + H(+) [RHEA:10912]
